Organism: Tistlia consotensis USBA 355. Proteins placed by automatic annotation (unreviewed entries).

Sub-pathway: betaine aldehyde from choline (cytochrome c reductase route)
Step 1 of 1: choline dehydrogenase (EC 1.1.99.1). Genes: SAMN05428998_11961 (A0A1Y6CGE1)
  choline + A = betaine aldehyde + AH2 [RHEA:17433]

Sub-pathway: betaine from betaine aldehyde
Step 1 of 1: betaine-aldehyde dehydrogenase (EC 1.2.1.8). Genes: betB (SAMN05428998_11962, A0A1Y6CBP2)
  betaine aldehyde + NAD(+) + H2O = glycine betaine + NADH + 2 H(+) [RHEA:15305]
  betaine aldehyde + NADP(+) + H2O = glycine betaine + NADPH + 2 H(+) [RHEA:30067]

Not placed at a step:
Other members. Genes: betI (SAMN05428998_11963, A0A1Y6CA14)

Pathway: betaine biosynthesis via choline pathway (amine and polyamine biosynthesis) in Tistlia consotensis USBA 355.
